Pathway: Type I diabetes mellitus - Aotus nancymaae (Ma's night monkey)
KEGG pathway anan04940
Organism: Aotus nancymaae (Ma's night monkey) (Eukaryotes > Animals > Mammals > Primates)
The steps and any description are KEGG's general ones. This genome's genes are matched to them by orthology.
Class: Human Diseases > Endocrine and metabolic disease

## Interactions and regulation (reference wiring, genes placed by orthology)
  Key: -> activation, -| inhibition, => induced expression, =| repressed expression, --- binding, -+- dissociation, ..> indirect effect, -/- lost interaction, ... state change.
  CD80/CD86 -> CD28
  105704660 [MHC2]/105730458 [MHC2] -> TCRBV/105713691 [TRBV]
  105705756 [MHC1] group (105705756 [MHC1], 105711154 [MHC1], 105728054 [MHC1], 105728055 [MHC1], 105728059 [MHC1], 135276619 [MHC1]) -> TCRBV/105713691 [TRBV]
  FASLG -> FAS

## Genes
  105727929: granzyme B [K01353; EC 3.4.21.79]
  GAD2 (105715733): glutamate decarboxylase [K01580; EC 4.1.1.15]
  GAD1 (105728239): glutamate decarboxylase [K01580; EC 4.1.1.15]
  TNF (105706401): tumor necrosis factor superfamily, member 2 [K03156]
  HSPD1 (105718407): 60 kDa heat shock protein, mitochondrial [K04077; EC 5.6.1.7]
  105722993: chaperonin GroEL [K04077; EC 5.6.1.7]
  135275683: chaperonin GroEL [K04077; EC 5.6.1.7]
  IL1A (105704916): interleukin 1 alpha [K04383]
  FASLG (105711795): tumor necrosis factor ligand superfamily member 6 [K04389]
  FAS (105718909): tumor necrosis factor receptor superfamily member 6 [K04390]
  IL1B (105704925): interleukin-1 beta [K04519]
  INS (105719893): insulin [K04526]
  IFNG (105712036): interferon gamma [K04687]
  IL12A (105713571): interleukin 12A [K05406]
  CD80 (105725028): CD80 antigen [K05412]
  CD86 (105733673): CD86 antigen [K05413]
  IL12B (105723180): interleukin 12B [K05425]
  IL2 (105731298): interleukin 2 [K05429]
  LTA (105706397): lymphotoxin alpha (TNF superfamily, member 1) [K05468]
  CD28 (105712901): CD28 antigen [K06470]
  105705756: mamu class I histocompatibility antigen, alpha chain F-like [K06751]
  105711154: saoe class I histocompatibility antigen, A alpha chain-like isoform X3 [K06751]
  105728054: class I histocompatibility antigen, Gogo-B*0102 alpha chain-like [K06751]
  105728055: class I histocompatibility antigen, Gogo-B*0101 alpha chain-like [K06751]
  105728059: HLA class I histocompatibility antigen, B alpha chain-like isoform X1 [K06751]
  135276619: class I histocompatibility antigen, Gogo-C*0202 alpha chain-like isoform X1 [K06751]
  105704660: HLA class II histocompatibility antigen, DM alpha chain [K06752]
  105730458: HLA class II histocompatibility antigen, DQ alpha 1 chain-like [K06752]
  PTPRN2 (105712309): receptor-type tyrosine-protein phosphatase N [K07817; EC 3.1.3.48]
  PTPRN (105712744): receptor-type tyrosine-protein phosphatase N [K07817; EC 3.1.3.48]
  PRF1 (105722649): perforin 1 [K07818]
  TCRBV (105713675): T-cell receptor beta chain V region [K10785]
  105713691: T-cell receptor beta chain V region [K10785]
  ICA1 (105716172): islet cell auto antigen 1 [K19863]
